Thiamine diphosphate biosynthesis in Paramagnetospirillum magnetotacticum MS-1

Class: Cofactor biosynthesis. Proteins placed by automatic annotation (unreviewed entries).

Sub-pathway: thiamine phosphate from 4-amino-2-methyl-5-diphosphomethylpyrimidine and 4-methyl-5-(2-phosphoethyl)-thiazole
Step 1 of 1: thiamine phosphate synthase (EC 2.5.1.3). Genes: thiE (CCC_03764, A0A0C2V056)
  4-methyl-5-(2-phosphooxyethyl)-thiazole + 4-amino-2-methyl-5-(diphosphooxymethyl)pyrimidine + H(+) = thiamine phosphate + diphosphate [RHEA:22328]
  2-[(2R,5Z)-2-carboxy-4-methylthiazol-5(2H)-ylidene]ethyl phosphate + 4-amino-2-methyl-5-(diphosphooxymethyl)pyrimidine + 2 H(+) = thiamine phosphate + CO2 + diphosphate [RHEA:47844]
  2-(2-carboxy-4-methylthiazol-5-yl)ethyl phosphate + 4-amino-2-methyl-5-(diphosphooxymethyl)pyrimidine + 2 H(+) = thiamine phosphate + CO2 + diphosphate [RHEA:47848]

Sub-pathway: thiamine diphosphate from thiamine phosphate
Step 1 of 1: thiamine-phosphate kinase (EC 2.7.4.16). Genes: thiL (CCC_02240, A0A0C2YVQ7)
  thiamine phosphate + ATP = thiamine diphosphate + ADP [RHEA:15913]

Not placed at a step:
Member: phosphomethylpyrimidine synthase (EC 4.1.99.17). Genes: thiC (CCC_01196, A0A0C2YTX1)
  5-amino-1-(5-phospho-beta-D-ribosyl)imidazole + S-adenosyl-L-methionine = 4-amino-2-methyl-5-(phosphooxymethyl)pyrimidine + CO + 5'-deoxyadenosine + formate + L-methionine + 3 H(+) [RHEA:24840]
Member: thiazole synthase (EC 2.8.1.10). Genes: thiG (CCC_02078, A0A0C2YU46)
  [ThiS sulfur-carrier protein]-C-terminal-Gly-aminoethanethioate + 2-iminoacetate + 1-deoxy-D-xylulose 5-phosphate = [ThiS sulfur-carrier protein]-C-terminal Gly-Gly + 2-[(2R,5Z)-2-carboxy-4-methylthiazol-5(2H)-ylidene]ethyl phosphate + 2 H2O + H(+) [RHEA:26297]
Other members. Genes: CCC_01786 (A0A0C2YPE2)
